Hexose metabolism in Azospirillum lipoferum 4B

Class: Carbohydrate metabolism. Proteins placed by automatic annotation (unreviewed entries).

Member: aldose 1-epimerase (EC 5.1.3.3). Genes: galM1 (AZOLI_p10528, G7ZBM2), galM2 (AZOLI_p50370, G7ZIG1)
  alpha-D-glucose = beta-D-glucose [RHEA:10264]
